Unassigned in Photobacterium phosphoreum
Subsystem of Photobacterium_phosphoreum_S22_bc18_testmultiplegenomes (TheMEMOLab/SalmonMicrobialGenomeAtlas_SMGA), a genome-scale metabolic model of Photobacterium phosphoreum. It holds 4 reactions and 4 genes.

reaction | equation | compartment | EC | gene rule | PMID
Propinol Adenylate:Coa Ligase (AMP-Forming) Ec:6.2.1.17 Ec:6.2.1.1 | Propinol adenylate + CoA ⇌ AMP + H+ + Propanoyl-CoA | cytosol | - | Photobacterium_phosphoreum_S22_bc18__testmultiplegenomes.RAST.CDS.2777 or Photobacterium_phosphoreum_S22_bc18__testmultiplegenomes.RAST.CDS.2778 | -
ATP:(R)-Glycerate 3-Phosphotransferase Ec:2.7.1.31 | ATP + D-glycerate → 3-Phospho-D-glycerate + ADP + H+ | cytosol | - | Photobacterium_phosphoreum_S22_bc18__testmultiplegenomes.RAST.CDS.2198 | -
Isocitrate:NADP+ Oxidoreductase (Decarboxylating) Ec:1.1.1.42 | Isocitrate + NADP+ ⇌ oxalatosuccinate(3-) + H+ + NADPH | cytosol | 1.1.1.42 | Photobacterium_phosphoreum_S22_bc18__testmultiplegenomes.RAST.CDS.1655 | -
Oxalosuccinate:NADP+ Oxidoreductase (Decarboxylating) Ec:1.1.1.42 | oxalatosuccinate(3-) + H+ → 2-Oxoglutarate + CO2 | cytosol | 1.1.1.42 | Photobacterium_phosphoreum_S22_bc18__testmultiplegenomes.RAST.CDS.1655 | -

Genes: Photobacterium_phosphoreum_S22_bc18__testmultiplegenomes.RAST.CDS.1655, Photobacterium_phosphoreum_S22_bc18__testmultiplegenomes.RAST.CDS.2777, Photobacterium_phosphoreum_S22_bc18__testmultiplegenomes.RAST.CDS.2778, Photobacterium_phosphoreum_S22_bc18__testmultiplegenomes.RAST.CDS.2198